A KEGG organism pathway
Organism: Enterobacter mori (Prokaryotes > Bacteria > Enterobacteria > Enterobacter)
The steps and any description are KEGG's general ones. This genome's genes are matched to them by orthology.

Reaction sequence 1:
Step 1: Acetyl-CoA + Oxaloacetate <=> Citrate. Citrate + CoA <=> Acetyl-CoA + H2O + Oxaloacetate (R00351, EC 2.3.3.1). Catalysed by citrate synthase: L6Y89_06225.
Step 2: Citrate <=> Isocitrate. Citrate <=> cis-Aconitate + H2O (R01325, EC 4.2.1.3). Catalysed by aconitate hydratase 2 / 2-methylisocitrate dehydratase: acnB (L6Y89_03650); aconitate hydratase A / 2-methylisocitrate dehydratase: acnA (L6Y89_11925). Then: Isocitrate <=> cis-Aconitate + H2O (R01900, EC 4.2.1.3). Catalysed by aconitate hydratase 2 / 2-methylisocitrate dehydratase: acnB; aconitate hydratase A / 2-methylisocitrate dehydratase: acnA. Alternatively: Citrate <=> Isocitrate (R01324, EC 4.2.1.3). Catalysed by aconitate hydratase 2 / 2-methylisocitrate dehydratase: acnB; aconitate hydratase A / 2-methylisocitrate dehydratase: acnA.
Step 3: Isocitrate => 2-Oxoglutarate. Isocitrate + NADP+ <=> Oxalosuccinate + NADPH + H+ (R01899, EC 1.1.1.42). Catalysed by isocitrate dehydrogenase: icd (L6Y89_08485). Then: Oxalosuccinate <=> 2-Oxoglutarate + CO2 (R00268, EC 1.1.1.42). Catalysed by isocitrate dehydrogenase: icd. Alternatively: Isocitrate + NADP+ <=> 2-Oxoglutarate + CO2 + NADPH + H+ (R00267, EC 1.1.1.42). Catalysed by isocitrate dehydrogenase: icd.
Step 4: 2-Oxoglutarate + Enzyme N6-(lipoyl)lysine => [Dihydrolipoyllysine-residue succinyltransferase] S-succinyldihydrolipoyllysine. 2-Oxoglutarate + Thiamin diphosphate <=> 3-Carboxy-1-hydroxypropyl-ThPP + CO2 (R00621, EC 1.2.4.2). Catalysed by 2-oxoglutarate dehydrogenase E1 component: sucA (L6Y89_06250). Then: 3-Carboxy-1-hydroxypropyl-ThPP + Enzyme N6-(lipoyl)lysine <=> [Dihydrolipoyllysine-residue succinyltransferase] S-succinyldihydrolipoyllysine + Thiamin diphosphate (R03316, EC 1.2.4.2). Catalysed by 2-oxoglutarate dehydrogenase E1 component: sucA. Alternatively: 2-Oxoglutarate + Enzyme N6-(lipoyl)lysine <=> [Dihydrolipoyllysine-residue succinyltransferase] S-succinyldihydrolipoyllysine + CO2 (R01700, EC 1.2.4.2). Catalysed by 2-oxoglutarate dehydrogenase E1 component: sucA.
Step 5: [Dihydrolipoyllysine-residue succinyltransferase] S-succinyldihydrolipoyllysine <=> Succinyl-CoA + Enzyme N6-(dihydrolipoyl)lysine. Succinyl-CoA + Enzyme N6-(dihydrolipoyl)lysine <=> CoA + [Dihydrolipoyllysine-residue succinyltransferase] S-succinyldihydrolipoyllysine (R02570, EC 2.3.1.61). Catalysed by 2-oxoglutarate dehydrogenase E2 component (dihydrolipoamide succinyltransferase): odhB (L6Y89_06255).
Step 6: Enzyme N6-(dihydrolipoyl)lysine <=> Enzyme N6-(lipoyl)lysine. Enzyme N6-(dihydrolipoyl)lysine + NAD+ <=> Enzyme N6-(lipoyl)lysine + NADH + H+ (R07618, EC 1.8.1.4). Catalysed by dihydrolipoyl dehydrogenase: lpdA (L6Y89_03630).
Step 7: Succinyl-CoA <=> Succinate. ATP + Succinate + CoA <=> ADP + Orthophosphate + Succinyl-CoA (R00405, EC 6.2.1.5). Catalysed by succinyl-CoA synthetase alpha subunit: sucD (L6Y89_06265); succinyl-CoA synthetase beta subunit: sucC (L6Y89_06260).
Step 8: Succinate <=> Fumarate. Quinone + Succinate <=> Hydroquinone + Fumarate (R02164, EC 1.3.5.1). Catalysed by succinate dehydrogenase flavoprotein subunit: sdhA (L6Y89_06240); succinate dehydrogenase iron-sulfur subunit: sdhB (L6Y89_06245); succinate dehydrogenase cytochrome b subunit: sdhC (L6Y89_06230); succinate dehydrogenase membrane anchor subunit: sdhD (L6Y89_06235); succinate dehydrogenase flavoprotein subunit: frdA (L6Y89_01805); succinate dehydrogenase iron-sulfur subunit: L6Y89_01800; succinate dehydrogenase subunit C: frdC (L6Y89_01795); succinate dehydrogenase subunit D: frdD (L6Y89_01790).
Step 9: Fumarate <=> (S)-Malate. (S)-Malate <=> Fumarate + H2O (R01082, EC 4.2.1.2). Catalysed by fumarate hydratase D: fumD (L6Y89_09140); fumarate hydratase, class I: L6Y89_09460, L6Y89_13600; fumarate hydratase, class II: fumC (L6Y89_09465).
Step 10: (S)-Malate => Oxaloacetate. (S)-Malate + NAD+ <=> Oxaloacetate + NADH + H+ (R00342, EC 1.1.1.37). Catalysed by malate dehydrogenase: mdh (L6Y89_19805). Alternatively: (S)-Malate + Quinone <=> Oxaloacetate + Hydroquinone (R00361, EC 1.1.5.4). Catalysed by malate dehydrogenase (quinone): mqo (L6Y89_14925).

Reaction sequence 2:
Step 1: Pyruvate + Thiamin diphosphate => 2-(alpha-Hydroxyethyl)thiamine diphosphate. Pyruvate + Thiamin diphosphate <=> 2-(alpha-Hydroxyethyl)thiamine diphosphate + CO2 (R00014, EC 1.2.4.1). Catalysed by pyruvate dehydrogenase E1 component: aceE (L6Y89_03620).
Step 2: 2-(alpha-Hydroxyethyl)thiamine diphosphate + Enzyme N6-(lipoyl)lysine <=> [Dihydrolipoyllysine-residue acetyltransferase] S-acetyldihydrolipoyllysine + Thiamin diphosphate (R03270, EC 1.2.4.1). Catalysed by pyruvate dehydrogenase E1 component: aceE.
Step 3: [Dihydrolipoyllysine-residue acetyltransferase] S-acetyldihydrolipoyllysine <=> Acetyl-CoA + Enzyme N6-(dihydrolipoyl)lysine. Acetyl-CoA + Enzyme N6-(dihydrolipoyl)lysine <=> CoA + [Dihydrolipoyllysine-residue acetyltransferase] S-acetyldihydrolipoyllysine (R02569, EC 2.3.1.12). Catalysed by pyruvate dehydrogenase E2 component (dihydrolipoyllysine-residue acetyltransferase): aceF (L6Y89_03625).
Alternative to steps 1-3: Pyruvate => Acetyl-CoA. Pyruvate + CoA + NAD+ <=> Acetyl-CoA + CO2 + NADH + H+ (R00209, EC 1.2.1.104). Catalysed by pyruvate dehydrogenase E1 component: aceE; dihydrolipoyl dehydrogenase: lpdA; pyruvate dehydrogenase E2 component (dihydrolipoyllysine-residue acetyltransferase): aceF. Alternatively: 2 Reduced ferredoxin + Acetyl-CoA + CO2 + 2 H+ <=> 2 Oxidized ferredoxin + Pyruvate + CoA (R01196, EC 1.2.7.1). Catalysed by pyruvate-ferredoxin/flavodoxin oxidoreductase: nifJ (L6Y89_11605). Alternatively: Pyruvate + CoA + Oxidized flavodoxin <=> Acetyl-CoA + CO2 + Reduced flavodoxin (R10866, EC 1.2.8.1). Catalysed by pyruvate-ferredoxin/flavodoxin oxidoreductase: nifJ.
Step 4: Enzyme N6-(dihydrolipoyl)lysine <=> Enzyme N6-(lipoyl)lysine. Reaction R07618 (lpdA), as in step 6 of reaction sequence 1.

Further reactions:
Oxaloacetate => Phosphoenolpyruvate. ATP + Oxaloacetate <=> ADP + Phosphoenolpyruvate + CO2 (R00341, EC 4.1.1.49). Catalysed by phosphoenolpyruvate carboxykinase (ATP): pckA (L6Y89_20555).

Name of this pathway: Citrate cycle (TCA cycle) - Enterobacter mori
KEGG pathway emor00020
Class: Metabolism > Carbohydrate metabolism

The citrate cycle (TCA cycle, Krebs cycle) is an important aerobic pathway for the final steps of the oxidation of carbohydrates and fatty acids. The cycle starts with acetyl-CoA, the activated form of acetate, derived from glycolysis and pyruvate oxidation for carbohydrates and from beta oxidation of fatty acids. The two-carbon acetyl group in acetyl-CoA is transferred to the four-carbon compound of oxaloacetate to form the six-carbon compound of citrate. In a series of reactions two carbons in citrate are oxidized to CO2 and the reaction pathway supplies NADH for use in the oxidative phosphorylation and other metabolic processes. The pathway also supplies important precursor metabolites including 2-oxoglutarate. At the end of the cycle the remaining four-carbon part is transformed back to oxaloacetate. According to the genome sequence data, many organisms seem to lack genes for the full cycle, but contain genes for specific segments.

Modules complete in this genome:
Citrate cycle, first carbon oxidation, oxaloacetate => 2-oxoglutarate (M00010)
Citrate cycle, second carbon oxidation, 2-oxoglutarate => oxaloacetate (M00011)
Gluconeogenesis, oxaloacetate => fructose-6P (M00003)
Citrate cycle (TCA cycle, Krebs cycle) (M00009)
Pyruvate oxidation, pyruvate => acetyl-CoA (M00307)
